Multi-process regulation > calcium-dependent signalling > calcium sensor (CaM)
Beta vulgaris, MapMan bin assignment (PLAZA 5.0)

Identifier: 27.7.1
Parent bin: Multi-process regulation > calcium-dependent signalling

Genes assigned to this bin (2):
- EL10Ac3g07361
- EL10Ac9g22374
